Organism: Homo sapiens

Predicted complexes listed under this subunit:
1. C9orf40, [this subunit] [hu.MAP3]

Subunit: DNAJB8